Tricarboxylic acid cycle in Hondaea fermentalgiana

Class: Carbohydrate metabolism. Proteins placed by automatic annotation (unreviewed entries).

Sub-pathway: isocitrate from oxaloacetate
Step 2 of 2: aconitate hydratase (EC 4.2.1.3); 2-methylisocitrate dehydratase (EC 4.2.1.99). Genes: FCC1311_027252 (A0A2R5GF90)
  citrate = D-threo-isocitrate [RHEA:10336]
  (2S,3R)-3-hydroxybutane-1,2,3-tricarboxylate = 2-methyl-cis-aconitate + H2O [RHEA:17941]

Sub-pathway: succinate from succinyl-CoA (ligase route)
Step 1 of 1: succinate--CoA ligase (ADP-forming) (EC 6.2.1.5). Genes: FCC1311_000042 (A0A2R5G7V8), FCC1311_089232 (A0A2R5GSG7)
  succinate + ATP + CoA = succinyl-CoA + ADP + phosphate [RHEA:17661]

Sub-pathway: fumarate from succinate (eukaryal route)
Step 1 of 1: succinate dehydrogenase (EC 1.3.5.1). Genes: FCC1311_032022 (A0A2R5G9I9), FCC1311_041482 (A0A2R5GBF7)
  a quinone + succinate = fumarate + a quinol [RHEA:40523]
